Regulation of lipolysis in adipocytes - Pan troglodytes (chimpanzee)
KEGG pathway ptr04923
Organism: Pan troglodytes (chimpanzee) (Eukaryotes > Animals > Mammals > Primates)
Projected from a reference pathway through KEGG orthologs, so not all of it need apply to this organism.
Class: Organismal Systems > Endocrine system

Lipolysis in adipocytes, the hydrolysis of triacylglycerol (TAG) to release fatty acids (FAs) and glycerol for use by other organs as energy substrates, is a unique function of white adipose tissue. Lipolysis is under tight hormonal control. During fasting, catecholamines, by binding to Gs-coupled-adrenergic receptors (-AR), activate adenylate cyclase (AC) to increase cAMP and activate protein kinase A (PKA). PKA phosphorylates target protein such as hormone-sensitive lipase (HSL) and perilipin 1 (PLIN). PLIN phosphorylation is a key event in the sequential activation of TAG hydrolysis involving adipose triglyceride lipase (ATGL), HSL, and monoglyceride lipase (MGL). During the fed state, insulin, through activation of phosphodiesterase-3B (PDE-3B), inhibits catecholamine-induced lipolysis via the degradation of cAMP.

Interactions and regulation (reference wiring, genes placed by orthology)
- Corticosterone indirectly induces expression of PNPLA2/112207805 [PNPLA2].
- PNPLA2/112207805 [PNPLA2] binds ABHD5.
- TSHB/CGA activates TSHR.
- TSHR activates GNAS/104003639 [GNAS].
- GNAS/104003639 [GNAS] activates ADCY1 group (ADCY1, ADCY2, ADCY3, ADCY4, ADCY5, ADCY6, ADCY7, ADCY8, ADCY9).
- ADCY1 group activates 3',5'-Cyclic AMP.
- 3',5'-Cyclic AMP activates PRKACA group (PRKACA, PRKY, PRKACB, PRKACG, PRKX).
- PRKACA group activates PLIN1 and LIPE by phosphorylation.
- L-Adrenaline activates ADRB1/ADRB2/ADRB3.
- ADRB1/ADRB2/ADRB3 activates GNAS/104003639 [GNAS].
- L-Noradrenaline activates ADRB1/ADRB2/ADRB3.
- CIDEC binds PLIN1.
- FABP4/FABP9 binds Fatty acid.
- NPPA activates NPR1.
- NPR1 activates 3',5'-Cyclic GMP.
- 3',5'-Cyclic GMP activates PRKG2/PRKG1.
- PRKG2/PRKG1 activates PLIN1 and LIPE by phosphorylation.
- INS activates INSR.
- INSR activates IRS1/IRS2/IRS4.
- INSR indirectly activates PLAAT2/PLAAT3/112204758 [PLA2G16].
- INSR indirectly represses expression of PNPLA2/112207805 [PNPLA2].
- PLAAT2/PLAAT3/112204758 [PLA2G16] activates Arachidonate.
- IRS1/IRS2/IRS4 activates PIK3CD group (PIK3CD, PIK3CA, PIK3CB, PIK3R2, PIK3R3, PIK3R1).
- PIK3CD group indirectly activates AKT3/AKT2/AKT1.
- AKT3/AKT2/AKT1 activates PDE3B.
- Adenosine activates ADORA1.
- ADORA1 activates GNAI3/GNAI1/GNAI2.
- GNAI3/GNAI1/GNAI2 inhibits ADCY1 group.
- Prostaglandin E2 activates PTGER3.
- PTGER3 activates GNAI3/GNAI1/GNAI2.
- NPY activates NPY1R.
- NPY1R activates GNAI3/GNAI1/GNAI2.

Genes
- PTGS1 (464713): prostaglandin G/H synthase 1 [K00509; EC 1.14.99.1]
- PIK3CD (457922): phosphatidylinositol 4,5-bisphosphate 3-kinase catalytic subunit delta isoform isoform X1 [K00922; EC 2.7.1.153]
- PIK3CA (460858): phosphatidylinositol 4,5-bisphosphate 3-kinase catalytic subunit alpha isoform [K00922; EC 2.7.1.153]
- PIK3CB (471079): phosphatidylinositol 4,5-bisphosphate 3-kinase catalytic subunit beta isoform isoform X1 [K00922; EC 2.7.1.153]
- MGLL (739167): monoglyceride lipase isoform X6 [K01054; EC 3.1.1.23]
- PIK3R2 (455855): phosphatidylinositol 3-kinase regulatory subunit beta [K02649]
- PIK3R3 (456565): phosphatidylinositol 3-kinase regulatory subunit gamma isoform X2 [K02649]
- PIK3R1 (461836): phosphatidylinositol 3-kinase regulatory subunit alpha isoform X2 [K02649]
- ADRB1 (466206): beta-1 adrenergic receptor [K04141]
- ADRB2 (471690): beta-2 adrenergic receptor [K04142]
- ADRB3 (464113): beta-3 adrenergic receptor [K04143]
- NPY1R (471331): neuropeptide Y receptor type 1 [K04204]
- TSHR (453077): thyrotropin receptor isoform X1 [K04249]
- PTGER3 (456940): prostaglandin E2 receptor EP3 subtype isoform X2 [K04260]
- ADORA1 (457638): adenosine receptor A1 [K04265]
- PRKACA (107966260): cAMP-dependent protein kinase catalytic subunit alpha isoform X1 [K04345; EC 2.7.11.11]
- PRKY (449495): protein kinase, X-linked [K04345; EC 2.7.11.11]
- PRKACA (455776): protein kinase, cAMP-dependent, catalytic, alpha [K04345; EC 2.7.11.11]
- PRKACB (469367): cAMP-dependent protein kinase catalytic subunit beta isoform X11 [K04345; EC 2.7.11.11]
- PRKACG (472944): cAMP-dependent protein kinase catalytic subunit gamma [K04345; EC 2.7.11.11]
- PRKX (751063): cAMP-dependent protein kinase catalytic subunit PRKX-like; K04345 protein kinase A [K04345; EC 2.7.11.11]
- AKT3 (100609583): RAC-gamma serine/threonine-protein kinase [K04456; EC 2.7.11.1]
- AKT2 (456035): RAC-beta serine/threonine-protein kinase isoform X4 [K04456; EC 2.7.11.1]
- AKT1 (740898): RAC-alpha serine/threonine-protein kinase isoform X1 [K04456; EC 2.7.11.1]
- INS (449570): insulin preproprotein [K04526]
- INSR (455649): insulin receptor isoform X1 [K04527; EC 2.7.10.1]
- GNAI3 (457093): guanine nucleotide-binding protein G(k) subunit alpha [K04630]
- GNAI1 (472425): guanine nucleotide-binding protein G(i) subunit alpha-1 isoform X1 [K04630]
- GNAI2 (744773): guanine nucleotide-binding protein G(i) subunit alpha-2 [K04630]
- 104003639: neuroendocrine secretory protein 55 [K04632]
- GNAS (469986): guanine nucleotide-binding protein G(s) subunit alpha isoform X5 [K04632]
- NPY (744617): pro-neuropeptide Y [K05232]
- TSHB (748248): thyrotropin subunit beta isoform X2 [K05251]
- IRS2 (452657): insulin receptor substrate 2 [K07187]
- LIPE (456076): hormone-sensitive lipase isoform X1 [K07188; EC 3.1.1.79]
- PRKG2 (461217): cGMP-dependent protein kinase 2 [K07376, K19477; EC 2.7.11.12, 2.7.11.12]
- PRKG1 (744467): cGMP-dependent protein kinase 1 isoform X2 [K07376; EC 2.7.11.12]
- ADCY1 (463392): adenylate cyclase type 1 [K08041; EC 4.6.1.1]
- ADCY2 (100608010): adenylate cyclase type 2 isoform X1 [K08042; EC 4.6.1.1]
- ADCY3 (459070): adenylate cyclase type 3 isoform X1 [K08043; EC 4.6.1.1]
- ADCY4 (452819): adenylate cyclase type 4 isoform X1 [K08044; EC 4.6.1.1]
- ADCY5 (470905): adenylate cyclase type 5 isoform X1 [K08045; EC 4.6.1.1]
- ADCY6 (451866): adenylate cyclase type 6 [K08046; EC 4.6.1.1]
- ADCY7 (473278): adenylate cyclase type 7 isoform X1 [K08047; EC 4.6.1.1]
- ADCY8 (464400): adenylate cyclase type 8 isoform X1 [K08048; EC 4.6.1.1]
- ADCY9 (453869): adenylate cyclase type 9 isoform X1 [K08049; EC 4.6.1.1]
- CGA (462868): glycoprotein hormones alpha chain [K08522]
- FABP4 (464255): fatty acid-binding protein 4, adipocyte [K08753]
- FABP9 (472805): fatty acid-binding protein 4, adipocyte [K08753]
- PLIN1 (467755): perilipin-1 isoform X1 [K08768]
- 112204070: LOW QUALITY PROTEIN: aquaporin-7B [K08771]
- AQP7 (465043): aquaporin-7 isoform X1 [K08771]
- PTGS2 (469616): prostaglandin G/H synthase 2 [K11987; EC 1.14.99.1]
- NPR1 (457329): atrial natriuretic peptide receptor 1 isoform X1 [K12323; EC 4.6.1.2]
- NPPA (736416): natriuretic peptides A [K12334]
- PDE3B (451041): cGMP-inhibited 3',5'-cyclic phosphodiesterase B isoform X3 [K13296; EC 3.1.4.17]
- ABHD5 (460303): 1-acylglycerol-3-phosphate O-acyltransferase ABHD5 isoform X2 [K13699; EC 2.3.1.51]
- IRS1 (459985): insulin receptor substrate 1 [K16172]
- 112207805: patatin-like phospholipase domain-containing protein 2 [K16816; EC 3.1.1.3]
- PNPLA2 (450937): patatin-like phospholipase domain-containing protein 2 [K16816; EC 3.1.1.3]
- 112204758: HRAS-like suppressor 3 [K16817; EC 3.1.1.32, 3.1.1.4]
- PLAAT2 (451278): HRAS-like suppressor 2 isoform X1 [K16817; EC 3.1.1.32, 3.1.1.4]
- PLAAT3 (451279): HRAS-like suppressor 3 [K16817; EC 3.1.1.32, 3.1.1.4]
- IRS4 (473846): insulin receptor substrate 4 isoform X1 [K17446]
- CIDEC (460156): cell death activator CIDE-C [K25878]
